Organism: Methanonatronarchaeum thermophilum. Proteins placed by automatic annotation (unreviewed entries).

Sub-pathway: isopentenyl diphosphate from (R)-mevalonate
Step 1 of 3: mevalonate kinase (EC 2.7.1.36). Genes: mvk (AMET1_0625, A0A1Y3GFJ9)
  (R)-mevalonate + ATP = (R)-5-phosphomevalonate + ADP + H(+) [RHEA:17065]

Pathway: isopentenyl diphosphate biosynthesis via mevalonate pathway (isoprenoid biosynthesis) in Methanonatronarchaeum thermophilum.
